# Protein homeostasis > ubiquitin-proteasome system > ubiquitin-fold protein conjugation > Cullin-based ubiquitylation complexes > CUL4-DDB1 E3 ubiquitin ligase complexes > substrate adaptor activities > COP1-SPA substrate adaptor subcomplex > regulator component SPA

Organism: Utricularia gibba
Source: MapMan bin assignment (PLAZA 5.0)

Genes assigned to this bin (2):
- unitig_699.g19229
- unitig_749.g13526

Identifier: 19.2.2.8.3.4.4.2
Parent bin: Protein homeostasis > ubiquitin-proteasome system > ubiquitin-fold protein conjugation > Cullin-based ubiquitylation complexes > CUL4-DDB1 E3 ubiquitin ligase complexes > substrate adaptor activities > COP1-SPA substrate adaptor subcomplex
